Organism: Marinicauda salina. Proteins placed by automatic annotation (unreviewed entries).

Sub-pathway: 2-amino-4-hydroxy-6-hydroxymethyl-7,8-dihydropteridine diphosphate from 7,8-dihydroneopterin triphosphate
Step 3 of 4: dihydroneopterin aldolase (EC 4.1.2.25). Genes: folB (DDZ18_10770, A0A2U2BRR4)
  7,8-dihydroneopterin = 6-hydroxymethyl-7,8-dihydropterin + glycolaldehyde [RHEA:10540]

Sub-pathway: 7,8-dihydrofolate from 2-amino-4-hydroxy-6-hydroxymethyl-7,8-dihydropteridine diphosphate and 4-aminobenzoate
Step 1 of 2: dihydropteroate synthase (EC 2.5.1.15). Genes: folP (DDZ18_13495, A0A2U2BR49)
  (7,8-dihydropterin-6-yl)methyl diphosphate + 4-aminobenzoate = 7,8-dihydropteroate + diphosphate [RHEA:19949]
Step 2 of 2: tetrahydrofolate synthase (EC 6.3.2.17). Genes: DDZ18_00790 (A0A2U2BW05)
  (6S)-5,6,7,8-tetrahydrofolyl-(gamma-L-Glu)(n) + L-glutamate + ATP = (6S)-5,6,7,8-tetrahydrofolyl-(gamma-L-Glu)(n+1) + ADP + phosphate + H(+) [RHEA:10580]

Sub-pathway: 5,6,7,8-tetrahydrofolate from 7,8-dihydrofolate
Step 1 of 1: dihydrofolate reductase (EC 1.5.1.3). Genes: DDZ18_07895 (A0A2U2BV47)
  (6S)-5,6,7,8-tetrahydrofolate + NADP(+) = 7,8-dihydrofolate + NADPH + H(+) [RHEA:15009]

Not placed at a step:
Other members. Genes: folK (DDZ18_05110, A0A2U2BVA0)

Pathway: tetrahydrofolate biosynthesis (cofactor biosynthesis) in Marinicauda salina.
